Organism: Flavobacterium laiguense. Proteins placed by automatic annotation (unreviewed entries).

Sub-pathway: UMP from uridine
Step 1 of 1: uridine/cytidine kinase (EC 2.7.1.48). Genes: DB891_11450 (A0A2U1JTT4)
  cytidine + ATP = CMP + ADP + H(+) [RHEA:24674]
  uridine + ATP = UMP + ADP + H(+) [RHEA:16825]

Pathway: UMP biosynthesis via salvage pathway (pyrimidine metabolism) in Flavobacterium laiguense.
